Organism: Beijerinckia indica subsp. indica ATCC 9039. Proteins placed by automatic annotation (unreviewed entries).

Member: trehalose-phosphatase (EC 3.1.3.12). Genes: Bind_1976 (B2IF34)
  alpha,alpha-trehalose 6-phosphate + H2O = alpha,alpha-trehalose + phosphate [RHEA:23420]

Pathway: trehalose biosynthesis (glycan biosynthesis) in Beijerinckia indica subsp. indica ATCC 9039.
